L-cysteine biosynthesis in Thermoflavimicrobium dichotomicum

Class: Amino-acid biosynthesis. Proteins placed by automatic annotation (unreviewed entries).

Sub-pathway: L-cysteine from L-serine
Step 1 of 2: serine O-acetyltransferase (EC 2.3.1.30). Genes: SAMN05421852_10896 (A0A1I3QT48)
  L-serine + acetyl-CoA = O-acetyl-L-serine + CoA [RHEA:24560]
Step 2 of 2: cysteine synthase (EC 2.5.1.47). Genes: SAMN05421852_102280 (A0A1I3LQJ7), SAMN05421852_10431 (A0A1I3N803), SAMN05421852_10847 (A0A1I3QPE2)
  O-acetyl-L-serine + hydrogen sulfide = L-cysteine + acetate [RHEA:14829]
